Organism: Massilia oculi. Proteins placed by automatic annotation (unreviewed entries).

Sub-pathway: L-serine from 3-phospho-D-glycerate
Step 2 of 3: phosphoserine transaminase (EC 2.6.1.52). Genes: serC (DIR46_06175, A0A2S2DFC7)
  O-phospho-L-serine + 2-oxoglutarate = 3-phosphooxypyruvate + L-glutamate [RHEA:14329]
  4-(phosphooxy)-L-threonine + 2-oxoglutarate = (R)-3-hydroxy-2-oxo-4-phosphooxybutanoate + L-glutamate [RHEA:16573]

Pathway: L-serine biosynthesis (amino-acid biosynthesis) in Massilia oculi.
